D-ribose degradation in Pteropus vampyrus

Class: Carbohydrate metabolism. Proteins placed by automatic annotation (unreviewed entries).

Sub-pathway: D-ribose 5-phosphate from beta-D-ribopyranose
Step 2 of 2: ribokinase (EC 2.7.1.15). Genes: RBKS (A0A6P3QR67)
  D-ribose + ATP = D-ribose 5-phosphate + ADP + H(+) [RHEA:13697]
